Protein pupylation in Streptomyces luteogriseus

Class: Protein modification. Proteins placed by automatic annotation (unreviewed entries).

Other members. Genes: pafA (BJ965_006238, A0A7W7GJL5)
